Organism: Crystallibacter crystallopoietes. Proteins placed by automatic annotation (unreviewed entries).

Member: phosphoenolpyruvate carboxykinase (GTP) (EC 4.1.1.32). Genes: pckG (SAMN04489742_1437, A0A1H1BIW9)
  oxaloacetate + GTP = phosphoenolpyruvate + GDP + CO2 [RHEA:10388]
Member: fructose-bisphosphatase (EC 3.1.3.11). Genes: SAMN04489742_0669 (A0A1H1A030)
  beta-D-fructose 1,6-bisphosphate + H2O = beta-D-fructose 6-phosphate + phosphate [RHEA:11064]
Member: pyruvate, water dikinase (EC 2.7.9.2). Genes: SAMN04489742_1481 (A0A1H1BMD4), SAMN04489742_2869 (A0A1H1ECC3)
  pyruvate + ATP + H2O = phosphoenolpyruvate + AMP + phosphate + 2 H(+) [RHEA:11364]
Member: triose-phosphate isomerase (EC 5.3.1.1). Genes: tpiA (SAMN04489742_4233, A0A1H1GQ68)
  D-glyceraldehyde 3-phosphate = dihydroxyacetone phosphate [RHEA:18585]
Member: pyruvate carboxylase (EC 6.4.1.1). Genes: SAMN04489742_4439 (A0A1H1GZ33)
  hydrogencarbonate + pyruvate + ATP = oxaloacetate + ADP + phosphate + H(+) [RHEA:20844]

Pathway: gluconeogenesis (carbohydrate biosynthesis) in Crystallibacter crystallopoietes.
